MapMan bin: Protein homeostasis > ubiquitin-proteasome system > 26S proteasome > 20S core particle
Species: Aquilegia oxysepala
Database: MapMan bin assignment (PLAZA 5.0)
Identifier: 19.2.5.1
Parent bin: Protein homeostasis > ubiquitin-proteasome system > 26S proteasome
Child terms with annotated genes: Protein homeostasis > ubiquitin-proteasome system > 26S proteasome > 20S core particle > alpha-type components (12); Protein homeostasis > ubiquitin-proteasome system > 26S proteasome > 20S core particle > beta-type components (8)

Protein homeostasis > ubiquitin-proteasome system > 26S proteasome > 20S core particle > alpha-type components (12):
Aqoxy2G00037, Aqoxy2G00238, Aqoxy2G04019, Aqoxy3G00127, Aqoxy3G00422, Aqoxy3G00766, Aqoxy3G03773, Aqoxy3G04299, Aqoxy5G01588, Aqoxy6G02191, Aqoxy7G02700, Aqoxy7G04096

Protein homeostasis > ubiquitin-proteasome system > 26S proteasome > 20S core particle > beta-type components (8):
Aqoxy5G00263, Aqoxy5G00437, Aqoxy5G03439, Aqoxy5G03672, Aqoxy6G00260, Aqoxy6G01880, Aqoxy7G02672, Aqoxy7G03170
